Glycolysis in Caldicellulosiruptor acetigenus I77R1B

Class: Carbohydrate degradation. Proteins placed by automatic annotation (unreviewed entries).

Sub-pathway: D-glyceraldehyde 3-phosphate and glycerone phosphate from D-glucose
Step 3 of 4: diphosphate--fructose-6-phosphate 1-phosphotransferase (EC 2.7.1.90). Genes: pfp (Calkr_0849, E4S4D5)
  beta-D-fructose 6-phosphate + diphosphate = beta-D-fructose 1,6-bisphosphate + phosphate + H(+) [RHEA:13613]
Step 3 of 4: 6-phosphofructokinase (EC 2.7.1.11). Genes: pfkA (Calkr_1246, E4S790)
  beta-D-fructose 6-phosphate + ATP = beta-D-fructose 1,6-bisphosphate + ADP + H(+) [RHEA:16109]

Sub-pathway: pyruvate from D-glyceraldehyde 3-phosphate
Step 2 of 5: phosphoglycerate kinase (EC 2.7.2.3); triose-phosphate isomerase (EC 5.3.1.1). Genes: tpiA (Calkr_1391, E4S8C0)
  (2R)-3-phosphoglycerate + ATP = (2R)-3-phospho-glyceroyl phosphate + ADP [RHEA:14801]
  D-glyceraldehyde 3-phosphate = dihydroxyacetone phosphate [RHEA:18585]
Step 3 of 5: phosphoglycerate mutase (2,3-diphosphoglycerate-dependent) (EC 5.4.2.11); phosphoglycerate mutase (2,3-diphosphoglycerate-independent) (EC 5.4.2.12). Genes: gpmI (Calkr_1390, E4S8B9)
  (2R)-2-phosphoglycerate = (2R)-3-phosphoglycerate [RHEA:15901]
Step 4 of 5: phosphopyruvate hydratase (EC 4.2.1.11). Genes: eno (Calkr_1389, E4S8B8)
  (2R)-2-phosphoglycerate = phosphoenolpyruvate + H2O [RHEA:10164]
Step 5 of 5: pyruvate kinase (EC 2.7.1.40). Genes: Calkr_1247 (E4S791)
  pyruvate + ATP = phosphoenolpyruvate + ADP + H(+) [RHEA:18157]

Not placed at a step:
Other members. Genes: Calkr_2280 (E4S6V1)
